MapMan bin: Coenzyme metabolism > tetrapyrrol biosynthesis > 5-aminolevulinic acid formation > glutamyl-tRNA reductase regulation
Species: Beta vulgaris
Database: MapMan bin assignment (PLAZA 5.0)
Identifier: 7.12.1.3
Parent bin: Coenzyme metabolism > tetrapyrrol biosynthesis > 5-aminolevulinic acid formation
Child terms with annotated genes: Coenzyme metabolism > tetrapyrrol biosynthesis > 5-aminolevulinic acid formation > glutamyl-tRNA reductase regulation > regulatory factor (FLU) (1); Coenzyme metabolism > tetrapyrrol biosynthesis > 5-aminolevulinic acid formation > glutamyl-tRNA reductase regulation > regulatory factor (GluTRBP) (1)

Coenzyme metabolism > tetrapyrrol biosynthesis > 5-aminolevulinic acid formation > glutamyl-tRNA reductase regulation > regulatory factor (FLU) (1):
EL10Ac7g16443

Coenzyme metabolism > tetrapyrrol biosynthesis > 5-aminolevulinic acid formation > glutamyl-tRNA reductase regulation > regulatory factor (GluTRBP) (1):
EL10Ac7g18224
